MapMan bin: Cellular respiration > oxidative phosphorylation > alternative NAD(P)H dehydrogenase activities > type-II NAD(P)H dehydrogenase activities > NAD(P)H dehydrogenase (NDB)
Species: Musa acuminata
Database: MapMan bin assignment (PLAZA 5.0)
Identifier: 2.4.2.1.2
Parent bin: Cellular respiration > oxidative phosphorylation > alternative NAD(P)H dehydrogenase activities > type-II NAD(P)H dehydrogenase activities

Genes assigned to this bin (3):
- Ma02_g03110
- Ma03_g24110
- Ma04_g40160
